Tetrahydrofolate biosynthesis in Heliocybe sulcata

Class: Cofactor biosynthesis. Proteins placed by automatic annotation (unreviewed entries).

Sub-pathway: 4-aminobenzoate from chorismate
Step 1 of 2: aminodeoxychorismate synthase (EC 2.6.1.85). Genes: OE88DRAFT_1650164 (A0A5C3NHD4)
  chorismate + L-glutamine = 4-amino-4-deoxychorismate + L-glutamate [RHEA:11672]

Sub-pathway: 7,8-dihydrofolate from 2-amino-4-hydroxy-6-hydroxymethyl-7,8-dihydropteridine diphosphate and 4-aminobenzoate
Step 1 of 2: dihydropteroate synthase (EC 2.5.1.15); 2-amino-4-hydroxy-6-hydroxymethyldihydropteridine diphosphokinase (EC 2.7.6.3). Genes: OE88DRAFT_1330320 (A0A5C3NAL2)
  (7,8-dihydropterin-6-yl)methyl diphosphate + 4-aminobenzoate = 7,8-dihydropteroate + diphosphate [RHEA:19949]
  6-hydroxymethyl-7,8-dihydropterin + ATP = (7,8-dihydropterin-6-yl)methyl diphosphate + AMP + H(+) [RHEA:11412]

Not placed at a step:
Other members. Genes: OE88DRAFT_1722112 (A0A5C3NI98)
